Riboflavin biosynthesis in Botryotinia calthae

Class: Cofactor biosynthesis. Proteins placed by automatic annotation (unreviewed entries).

Sub-pathway: 2-hydroxy-3-oxobutyl phosphate from D-ribulose 5-phosphate
Step 1 of 1: 3,4-dihydroxy-2-butanone-4-phosphate synthase (EC 4.1.99.12). Genes: BOTCAL_0061g00440 (A0A4Y8DA16)
  D-ribulose 5-phosphate = (2S)-2-hydroxy-3-oxobutyl phosphate + formate + H(+) [RHEA:18457]

Sub-pathway: riboflavin from 2-hydroxy-3-oxobutyl phosphate and 5-amino-6-(D-ribitylamino)uracil
Step 1 of 2: 6,7-dimethyl-8-ribityllumazine synthase (EC 2.5.1.78). Genes: BOTCAL_0016g00010 (A0A4Y8DFZ3)
  (2S)-2-hydroxy-3-oxobutyl phosphate + 5-amino-6-(D-ribitylamino)uracil = 6,7-dimethyl-8-(1-D-ribityl)lumazine + phosphate + 2 H2O + H(+) [RHEA:26152]
